# Other types of O-glycan biosynthesis - Aedes albopictus (Asian tiger mosquito)
KEGG pathway aalb00514
Organism: Aedes albopictus (Asian tiger mosquito) (Eukaryotes > Animals > Insects > Diptera)
The steps and any description are KEGG's general ones. This genome's genes are matched to them by orthology.
Class: Metabolism > Glycan biosynthesis and metabolism

O-linked glycosylation is the attachment of monosaccharides to the hydroxyl groups of amino acids, mostly serine and threonine, and is found in eukaryotes, archaea and bacteria. O-glycans exhibit diverse types of modifications where the innermost monosaccharide is N-acetylgalactosamine (map00512), mannose in mammals (map00515), and others (this map) including N-acetylglucosamine, fucose, glucose, galactose, mannose in yeast and arabinose in plants.

Reactions
  UDP-alpha-D-galactose + Procollagen 5-hydroxy-L-lysine <=> UDP + 5-(D-Galactosyloxy)-L-lysine-procollagen (R03380, EC 2.4.1.50). Catalysed by collagen beta-1,O-galactosyltransferase: 109431299, 109431999, 115264587.
  UDP-N-acetyl-D-galactosamine + [Protein]-L-serine <=> UDP + Tn antigen (R05907, EC 2.4.1.41). Catalysed by polypeptide N-acetylgalactosaminyltransferase: Pgant3 (109402524), Pgant35A (109408454), 109410597, 109413326, 109414487, Pgant1 (109417011), Pgant5 (109417673), 109421517, Pgant7 (109422038), 109426013, 109426017, 109426269, 115253491, 115255391, 115257193, 115257201, 115268053, 115268486.
  UDP-D-galactose + Tn antigen <=> UDP + Thomsen-Friedenreich antigen (R05908, EC 2.4.1.122). Catalysed by glycoprotein-N-acetylgalactosamine 3-beta-galactosyltransferase: 109621465, 109622898, 109622899, 115256121, 115256129, 115258588, 115258623.
  Dolichyl phosphate D-mannose + [Protein]-L-serine <=> Dolichyl phosphate + G13027 (R07620, EC 2.4.1.109). Catalysed by dolichyl-phosphate-mannose-protein mannosyltransferase: rt (109397145), twisted (109430283), 115263746.
  GDP-L-fucose + [Protein]-L-serine <=> GDP + G13052 (R09295, EC 2.4.1.221). Catalysed by peptide-O-fucosyltransferase: 109408983, 109412260, 109426484, 115255995.
  UDP-N-acetyl-D-glucosamine + G13052 <=> UDP + G13053 (R09296, EC 2.4.1.222). Catalysed by fringe: 109623129.
  UDP-N-acetyl-D-glucosamine + [Protein]-L-serine <=> UDP + G12573 (R09304, EC 2.4.1.255). Catalysed by protein O-GlcNAc transferase: 109408004; EGF domain-specific O-GlcNAc transferase: 109621840, Eogt (115264471), 115265544.
  UDP-D-glucose + [Protein]-L-serine <=> UDP + G13051 (R09315, EC 2.4.1.376). Catalysed by EGF-domain serine glucosyl/xylosyltransferase: 109419219.
  UDP-D-glucose + G13052 <=> UDP + G10981 (R09316, EC 2.4.1.-). Catalysed by UDP-glucose:O-linked fucose beta-1,3-glucosyltransferase: 109420556, 115255108.
  UDP-D-glucuronate + Thomsen-Friedenreich antigen <=> UDP + Glucuronylated core 1 glycans (linear) (R12482, EC 2.4.1.135). Catalysed by beta-1,3-glucuronyltransferase P: 109416235.
  UDP-D-xylose + G03532 <=> UDP + G10913 (R12637, EC 2.4.2.62). Catalysed by xylosyl alpha-1,3-xylosyltransferase: 109408514.

Other genes on the map
  FucTB (109420147): alpha-(1,3)-fucosyltransferase 10 [K09669; EC 2.4.1.221]
  115261802: alpha-(1,3)-fucosyltransferase 10-like [K09669; EC 2.4.1.221]
